Gut microbiome atlas model msp_0406: Transport
Organism: unclassified Veillonellaceae (metagenomic species pangenome msp_0406)
162 reactions.
The model file names no subsystems; reactions are grouped by the subsystem or pathway that their identifiers have in BiGG, VMH, KEGG or MetaCyc, so a group may be only a fragment of its pathway.

reaction | equation | compartment | EC | gene rule | PMID
t_Cl | Cl- [boundary] <-> Cl- [cytosol] | several | - | - | -
t_Sulfate | Sulfate [boundary] <-> Sulfate [cytosol] | several | - | - | -
t_Cu2+ | Cu2+ [boundary] <-> Cu2+ [cytosol] | several | - | - | -
t_Mg | Mg [boundary] <-> Mg [cytosol] | several | - | - | -
t_Ca2+ | Ca2+ [boundary] <-> Ca2+ [cytosol] | several | - | - | -
t_NH3 | NH3 [boundary] <-> NH3 [cytosol] | several | - | - | -
t_H2O | H2O [boundary] <-> H2O [cytosol] | several | - | - | -
t_Biomass | Biomass [boundary] <-> Biomass [cytosol] | several | - | - | -
t_Butyrate | Butyrate [boundary] <-> Butyrate [cytosol] | several | - | - | -
t_D-Lactate | D-Lactate [boundary] <-> D-Lactate [cytosol] | several | - | - | -
t_Ethanol | Ethanol [boundary] <-> Ethanol [cytosol] | several | - | - | -
t_Formate | Formate [boundary] <-> Formate [cytosol] | several | - | - | -
t_H2 | H2 [boundary] <-> H2 [cytosol] | several | - | - | -
t_L-Lactate | L-Lactate [boundary] <-> L-Lactate [cytosol] | several | - | - | -
t_Nitrite | Nitrite [boundary] <-> Nitrite [cytosol] | several | - | - | -
t_Phosphate | Phosphate [boundary] <-> Phosphate [cytosol] | several | - | - | -
t_Propionate | Propionate [boundary] <-> Propionate [cytosol] | several | - | - | -
t_O2 | O2 [boundary] <-> O2 [cytosol] | several | - | - | -
t_D-Glucose | D-Glucose [boundary] <-> D-Glucose [cytosol] | several | - | - | -
t_CO2 | CO2 [boundary] <-> CO2 [cytosol] | several | - | - | -
t_Acetate | Acetate [boundary] <-> Acetate [cytosol] | several | - | - | -
t_Succinate | Succinate [boundary] <-> Succinate [cytosol] | several | - | - | -
t_(S,S)-2,3-Butanediol | (S,S)-2,3-Butanediol [boundary] <-> (S,S)-2,3-Butanediol [cytosol] | several | - | - | -
t_H2S | H2S [boundary] <-> H2S [cytosol] | several | - | - | -
t_Fe2 | Fe2+ [boundary] <-> Fe2+ [cytosol] | several | - | - | -
t_fe3 | fe3 [boundary] <-> fe3 [cytosol] | several | - | - | -
t_Acetaldehyde | Acetaldehyde [boundary] <-> Acetaldehyde [cytosol] | several | - | - | -
t_Adenosine | Adenosine [boundary] <-> Adenosine [cytosol] | several | - | - | -
t_AMP | AMP [boundary] <-> AMP [cytosol] | several | - | - | -
t_Amylotriose | Amylotriose [boundary] <-> Amylotriose [cytosol] | several | - | - | -
t_BIOT | BIOT [boundary] <-> BIOT [cytosol] | several | - | - | -
t_Cytidine | Cytidine [boundary] <-> Cytidine [cytosol] | several | - | - | -
t_Cytosine | Cytosine [boundary] <-> Cytosine [cytosol] | several | - | - | -
t_DAlanine | D-Alanine [boundary] <-> D-Alanine [cytosol] | several | - | - | -
t_Deoxyadenosine | Deoxyadenosine [boundary] <-> Deoxyadenosine [cytosol] | several | - | - | -
t_Deoxycytidine | Deoxycytidine [boundary] <-> Deoxycytidine [cytosol] | several | - | - | -
t_Deoxyguanosine | Deoxyguanosine [boundary] <-> Deoxyguanosine [cytosol] | several | - | - | -
t_Deoxyinosine | Deoxyinosine [boundary] <-> Deoxyinosine [cytosol] | several | - | - | -
t_Deoxyuridine | Deoxyuridine [boundary] <-> Deoxyuridine [cytosol] | several | - | - | -
t_DRibose | D-Ribose [boundary] <-> D-Ribose [cytosol] | several | - | - | -
t_GLUM | GLUM [boundary] <-> GLUM [cytosol] | several | - | - | -
t_Glycerol | Glycerol [boundary] <-> Glycerol [cytosol] | several | - | - | -
t_GSH | GSH [boundary] <-> GSH [cytosol] | several | - | - | -
t_Guanine | Guanine [boundary] <-> Guanine [cytosol] | several | - | - | -
t_H2S2O3 | H2S2O3 [boundary] <-> H2S2O3 [cytosol] | several | - | - | -
t_Heme | Heme [boundary] <-> Heme [cytosol] | several | - | - | -
t_Homocysteine | Homocysteine [boundary] <-> Homocysteine [cytosol] | several | - | - | -
t_HYXN | HYXN [boundary] <-> HYXN [cytosol] | several | - | - | -
t_Inosine | Inosine [boundary] <-> Inosine [cytosol] | several | - | - | -
t_LACT | LACT [boundary] <-> LACT [cytosol] | several | - | - | -
t_LAlanine | L-Alanine [boundary] <-> L-Alanine [cytosol] | several | - | - | -
t_LArabinose | L-Arabinose [boundary] <-> L-Arabinose [cytosol] | several | - | - | -
t_LArginine | L-Arginine [boundary] <-> L-Arginine [cytosol] | several | - | - | -
t_LAsparagine | L-Asparagine [boundary] <-> L-Asparagine [cytosol] | several | - | - | -
t_LAspartate | L-Aspartate [boundary] <-> L-Aspartate [cytosol] | several | - | - | -
t_LCysteine | L-Cysteine [boundary] <-> L-Cysteine [cytosol] | several | - | - | -
t_LGlutamate | L-Glutamate [boundary] <-> L-Glutamate [cytosol] | several | - | - | -
t_LGlutamine | L-Glutamine [boundary] <-> L-Glutamine [cytosol] | several | - | - | -
t_LHistidine | L-Histidine [boundary] <-> L-Histidine [cytosol] | several | - | - | -
t_LInositol | L-Inositol [boundary] <-> L-Inositol [cytosol] | several | - | - | -
t_LIsoleucine | L-Isoleucine [boundary] <-> L-Isoleucine [cytosol] | several | - | - | -
t_LLeucine | L-Leucine [boundary] <-> L-Leucine [cytosol] | several | - | - | -
t_LLysine | L-Lysine [boundary] <-> L-Lysine [cytosol] | several | - | - | -
t_LMethionine | L-Methionine [boundary] <-> L-Methionine [cytosol] | several | - | - | -
t_LPhenylalanine | L-Phenylalanine [boundary] <-> L-Phenylalanine [cytosol] | several | - | - | -
t_LThreonine | L-Threonine [boundary] <-> L-Threonine [cytosol] | several | - | - | -
t_LTryptophan | L-Tryptophan [boundary] <-> L-Tryptophan [cytosol] | several | - | - | -
t_LTyrosine | L-Tyrosine [boundary] <-> L-Tyrosine [cytosol] | several | - | - | -
t_LValine | L-Valine [boundary] <-> L-Valine [cytosol] | several | - | - | -
t_Maltose | Maltose [boundary] <-> Maltose [cytosol] | several | - | - | -
t_Niacin | Niacin [boundary] <-> Niacin [cytosol] | several | - | - | -
t_Ornithine | Ornithine [boundary] <-> Ornithine [cytosol] | several | - | - | -
t_PPi | PPi [boundary] <-> PPi [cytosol] | several | - | - | -
t_Pyridoxol | Pyridoxol [boundary] <-> Pyridoxol [cytosol] | several | - | - | -
t_XAN | XAN [boundary] <-> XAN [cytosol] | several | - | - | -
t_1,3Propanediol | 1,3-Propanediol [boundary] <-> 1,3-Propanediol [cytosol] | several | - | - | -
t_5Deoxyadenosine | 5'-Deoxyadenosine [boundary] <-> 5'-Deoxyadenosine [cytosol] | several | - | - | -
t_Acetoacetate | Acetoacetate [boundary] <-> Acetoacetate [cytosol] | several | - | - | -
t_Calomide | Calomide [boundary] <-> Calomide [cytosol] | several | - | - | -
t_Cbl | Cbl [boundary] <-> Cbl [cytosol] | several | - | - | -
t_Citrate | Citrate [boundary] <-> Citrate [cytosol] | several | - | - | -
t_CysGly | Cys-Gly [boundary] <-> Cys-Gly [cytosol] | several | - | - | -
t_Dulcose | Dulcose [boundary] <-> Dulcose [cytosol] | several | - | - | -
t_Glycine | Glycine [boundary] <-> Glycine [cytosol] | several | - | - | -
t_Glycolaldehyde | Glycolaldehyde [boundary] <-> Glycolaldehyde [cytosol] | several | - | - | -
t_LProline | L-Proline [boundary] <-> L-Proline [cytosol] | several | - | - | -
t_Maltohexaose | Maltohexaose [boundary] <-> Maltohexaose [cytosol] | several | - | - | -
t_Methanol | Methanol [boundary] <-> Methanol [cytosol] | several | - | - | -
t_NAcetylDglucosamine | N-Acetyl-D-glucosamine [boundary] <-> N-Acetyl-D-glucosamine [cytosol] | several | - | - | -
t_PM | PM [boundary] <-> PM [cytosol] | several | - | - | -
t_Putrescine | Putrescine [boundary] <-> Putrescine [cytosol] | several | - | - | -
t_Pyridoxal | Pyridoxal [boundary] <-> Pyridoxal [cytosol] | several | - | - | -
t_Riboflavin | Riboflavin [boundary] <-> Riboflavin [cytosol] | several | - | - | -
t_Salicin | Salicin [boundary] <-> Salicin [cytosol] | several | - | - | -
t_Sorbitol | Sorbitol [boundary] <-> Sorbitol [cytosol] | several | - | - | -
t_Spermidine | Spermidine [boundary] <-> Spermidine [cytosol] | several | - | - | -
t_Sucrose | Sucrose [boundary] <-> Sucrose [cytosol] | several | - | - | -
t_Taurine | Taurine [boundary] <-> Taurine [cytosol] | several | - | - | -
t_Thiamin | Thiamin [boundary] <-> Thiamin [cytosol] | several | - | - | -
t_Thymidine | Thymidine [boundary] <-> Thymidine [cytosol] | several | - | - | -
t_Thyminose | Thyminose [boundary] <-> Thyminose [cytosol] | several | - | - | -
t_TRHL | TRHL [boundary] <-> TRHL [cytosol] | several | - | - | -
t_Uracil | Uracil [boundary] <-> Uracil [cytosol] | several | - | - | -
t_Uridine | Uridine [boundary] <-> Uridine [cytosol] | several | - | - | -
t_Ursin | Ursin [boundary] <-> Ursin [cytosol] | several | - | - | -
t_Mn2+ | Mn2+ [boundary] <-> Mn2+ [cytosol] | several | - | - | -
t_Formaldehyde | Formaldehyde [boundary] <-> Formaldehyde [cytosol] | several | - | - | -
t_Fumarate | Fumarate [boundary] <-> Fumarate [cytosol] | several | - | - | -
t_Oxidized glutathione | Oxidized glutathione [boundary] <-> Oxidized glutathione [cytosol] | several | - | - | -
t_Adenine | Adenine [boundary] <-> Adenine [cytosol] | several | - | - | -
t_Nicotinamide | Nicotinamide [boundary] <-> Nicotinamide [cytosol] | several | - | - | -
t_4-Hydroxybenzoate | 4-Hydroxybenzoate [boundary] <-> 4-Hydroxybenzoate [cytosol] | several | - | - | -
t_Co2+ | Co2+ [boundary] <-> Co2+ [cytosol] | several | - | - | -
t_D-Glutamate | D-Glutamate [boundary] <-> D-Glutamate [cytosol] | several | - | - | -
t_Nitrate | Nitrate [boundary] <-> Nitrate [cytosol] | several | - | - | -
t_Chorismate | Chorismate [boundary] <-> Chorismate [cytosol] | several | - | - | -
t_Folate | Folate [boundary] <-> Folate [cytosol] | several | - | - | -
t_N-Acetyl-D-mannosamine | N-Acetyl-D-mannosamine [boundary] <-> N-Acetyl-D-mannosamine [cytosol] | several | - | - | -
t_Siroheme | Siroheme [boundary] <-> Siroheme [cytosol] | several | - | - | -
t_Menaquinone 7 | Menaquinone 7 [boundary] <-> Menaquinone 7 [cytosol] | several | - | - | -
NADH dehydrogenase (menaquinone-7 & 4 protons) | NADH [cytosol] + 5 H+ [cytosol] + Menaquinone 7 [cytosol] -> NAD [cytosol] + mql7 [cytosol] + 4 H+ [extracellularC] | several | 1.6.5.3 | - | -
NADH dehydrogenase (Menaquinone 7 & 2 protons) | NADH [cytosol] + 3 H+ [cytosol] + Menaquinone 7 [cytosol] -> NAD [cytosol] + mql7 [cytosol] + 2 H+ [extracellularC] | several | - | - | -
t_2-Demethylmenaquinone 8 | 2-Demethylmenaquinone 8 [boundary] <-> 2-Demethylmenaquinone 8 [cytosol] | several | - | - | -
NADH dehydrogenase (demethylmenaquinone-8 & 3 protons) (periplasm) | NADH [cytosol] + 2-Demethylmenaquinone 8 [cytosol] + H+ [extracellularC] -> NAD [cytosol] + 2-Demethylmenaquinol 8 [cytosol] | several | 1.6.5.3 | - | -
NADH dehydrogenase (demethylmenaquinone-8 & 2.8 protons) | NADH [cytosol] + 3.8 H+ [cytosol] + 2-Demethylmenaquinone 8 [cytosol] -> NAD [cytosol] + 2-Demethylmenaquinol 8 [cytosol] + 2.8 H+ [extracellularC] | several | 1.6.5.3 | - | -
t_Menaquinone 8 | Menaquinone 8 [boundary] <-> Menaquinone 8 [cytosol] | several | - | - | -
NADH dehydrogenase (menaquinone-8 & 3 protons) (periplasm) | NADH [cytosol] + 4 H+ [cytosol] + Menaquinone 8 [cytosol] -> NAD [cytosol] + Menaquinol 8 [cytosol] + 3 H+ [extracellularC] | several | 1.6.5.3 | - | -
NADH dehydrogenase (menaquinone-8 & 2 protons) | NADH [cytosol] + 3 H+ [cytosol] + Menaquinone 8 [cytosol] -> NAD [cytosol] + Menaquinol 8 [cytosol] + 2 H+ [extracellularC] | several | 1.6.5.3 | - | -
t_Ubiquinone-8 | Ubiquinone-8 [boundary] <-> Ubiquinone-8 [cytosol] | several | - | - | -
t_2-Oxobutyrate | 2-Oxobutyrate [boundary] <-> 2-Oxobutyrate [cytosol] | several | - | - | -
t_3MOP | 3MOP [boundary] <-> 3MOP [cytosol] | several | - | - | -
t_ABEE | ABEE [boundary] <-> ABEE [cytosol] | several | - | - | -
t_Glycerol-3-phosphate | Glycerol-3-phosphate [boundary] <-> Glycerol-3-phosphate [cytosol] | several | - | - | -
t_H+ | H+ [boundary] <-> H+ [cytosol] | several | - | - | -
t_indol | indol [boundary] <-> indol [cytosol] | several | - | - | -
t_Nicotinamide ribonucleotide | Nicotinamide ribonucleotide [boundary] <-> Nicotinamide ribonucleotide [cytosol] | several | - | - | -
t_PAN | PAN [boundary] <-> PAN [cytosol] | several | - | - | -
t_Pyridoxal phosphate | Pyridoxal phosphate [boundary] <-> Pyridoxal phosphate [cytosol] | several | - | - | -
t_Zn2+ | Zn2+ [boundary] <-> Zn2+ [cytosol] | several | - | - | -
t_1,2-Diacyl-sn-glycerol dioctadecanoyl | 1,2-Diacyl-sn-glycerol dioctadecanoyl [boundary] <-> 1,2-Diacyl-sn-glycerol dioctadecanoyl [cytosol] | several | - | - | -
t_meso-2,6-Diaminopimelate | meso-2,6-Diaminopimelate [boundary] <-> meso-2,6-Diaminopimelate [cytosol] | several | - | - | -
t_L-Serine | L-Serine [boundary] <-> L-Serine [cytosol] | several | - | - | -
t_D-Fructose | D-Fructose [boundary] <-> D-Fructose [cytosol] | several | - | - | -
t_D-Mannose | D-Mannose [boundary] <-> D-Mannose [cytosol] | several | - | - | -
t_Oxalate | Oxalate [boundary] <-> Oxalate [cytosol] | several | - | - | -
t_beta D-Galactose | beta D-Galactose [boundary] <-> beta D-Galactose [cytosol] | several | - | - | -
t_L-Fucose | L-Fucose [boundary] <-> L-Fucose [cytosol] | several | - | - | -
t_Starch | Starch [boundary] <-> Starch [cytosol] | several | - | - | -
t_octanoate | octanoate [boundary] <-> octanoate [cytosol] | several | - | - | -
t_Melibiose | Melibiose [boundary] <-> Melibiose [cytosol] | several | - | - | -
t_Amylose | Amylose [boundary] <-> Amylose [cytosol] | several | - | - | -
t_Raffinose_Melitose | Melitose [boundary] <-> Melitose [cytosol] | several | - | - | -
t_Isovaleric_acid | Isovaleric acid [boundary] <-> Isovaleric acid [cytosol] | several | - | - | -
t_H2O2 | H2O2 [boundary] <-> H2O2 [cytosol] | several | - | - | -
t_Nitric_oxide | NO [boundary] <-> NO [cytosol] | several | - | - | -
NADH dehydrogenase (ubiquinone-8 & 3 protons) (periplasm) | NADH [cytosol] + 4 H+ [cytosol] + Ubiquinone-8 [cytosol] -> NAD [cytosol] + Ubiquinol-8 [cytosol] + 3 H+ [extracellularC] | several | 1.6.5.3 | - | -
NADH:ubiquinone oxidoreductase | QH2 [cytosol] -> Q [cytosol] + 2 H+ [extracellularC] | several | 1.6.5.3, 1.6.99.3 | - | -
NADH dehydrogenase (ubiquinone-8 & 4 protons) | NADH [cytosol] + 5 H+ [cytosol] + Ubiquinone-8 [cytosol] -> NAD [cytosol] + Ubiquinol-8 [cytosol] + 4 H+ [extracellularC] | several | 1.6.5.3 | - | -
NADH dehydrogenase (methylmenaquinone-7 & 4 protons) | NADH [cytosol] + 5 H+ [cytosol] + methylmenaquinone 7 [cytosol] -> NAD [cytosol] + methymenaquinol 7 [cytosol] + 4 H+ [extracellularC] | several | 1.6.5.3 | - | -
NADH dehydrogenase (ubiquinone-8 & 3.5 protons) | NADH [cytosol] + 4.5 H+ [cytosol] + Ubiquinone-8 [cytosol] -> NAD [cytosol] + Ubiquinol-8 [cytosol] + 3.5 H+ [extracellularC] | several | 1.6.5.3 | - | -
t_Sulfite | Sulfite [boundary] <-> Sulfite [cytosol] | several | - | - | -
t_Nitrogen | N2 [boundary] <-> N2 [cytosol] | several | - | - | -